# Multi-process regulation > calcium-dependent signalling > calcium sensor (CaM)

Organism: Marchantia polymorpha
Source: MapMan bin assignment (MapMan store resource 538)

Genes assigned to this bin (1):
- mapoly0029s0154

Identifier: 27.8.1
Parent bin: Multi-process regulation > calcium-dependent signalling
